# Carbon fixation pathways in prokaryotes - Candidatus Solibacter usitatus
KEGG pathway sus00720
Organism: Candidatus Solibacter usitatus (Prokaryotes > Bacteria > Acidobacteriota > Solibacter)
Genes are placed on KEGG's reference pathway by orthology. The organism may not use every step.
Class: Metabolism > Energy metabolism

Carbon fixation is an important pathway for autotrophs living in various environments. Plants and cyanobacteria fix CO2 as organic compounds using solar energy mainly by the reductive pentose phosphate cycle (also called Calvin cycle, Calvin-Benson cycle, or Calvin-Benson-Bassham cycle). There are, at least, five additional carbon fixation pathways known to exist in autotrophic bacteria and archaea, which differ in reducing compounds, energy source, and oxygen sensitivity of enzymes. (i) The reductive citric acid cycle (Arnon-Buchanan cycle) is found in microaerophiles and anaerobes, such as green sulfur bacteria. In one complete turn of this cycle, four molecules of CO2 are fixed by the enzymes that are sensitive to oxygen, resulting in the production of one molecule of oxaloacetate, which is itself an intermediate of the cycle. (ii) The reductive acetyl-CoA pathway (Wood-Ljungdahl pathway) is found in strictly anaerobic bacteria and archaea (Proteobacteria, Planctomycetes, Spirochaetes, and Euryarchaeota), some of which are methane-forming. A bifunctional enzyme, carbon monoxide dehydrogenase/acetyl-CoA synthase, catalyzes the reactions from CO2 to CO and from CO2 to a methyl group, and then to generate acetyl-CoA. (iii) The 3-hydroxypropionate bicycle is found in some green non-sulphur bacteria of the family Chloroflexaceae. In one complete turn of this bicycle, three molecules of bicarbonate are converted into one molecule of pyruvate. In addition, this bicycle provides the secondary benefit of useful intermediates for biosynthesis: acetyl-CoA, glyoxylate, and succinyl-CoA. (iv) The hydroxypropionate-hydroxybutyrate cycle is found in aerobic Crenarchaeota, Acidianus, Metallosphaera, and Sulfolobales. Some of the intermediates and the carboxylation reactions are the same as in the 3-hydroxypropionate bicycle. One complete turn of this cycle generates two molecules of acetyl-CoA, one of which is reutilized in the the cycle and the other is removed for cell material biosynthesis. (v) The dicarboxylate-hydroxybutyrate cycle was named after its intermediates: succinate (a kind of dicarboxylate) and hydroxybutyrate. This cycle has been found only in Ignicoccus hospitals, a strictly anaerobic hyperthermophilic archaea. Recent genome study suggests that this cycle may exist in Desulfurococcales (to which Ignicoccus belongs) and Thermoproteales (a taxon close to the origin of archaea). The first half of the cycle, from acetyl-CoA to succinate-CoA, corresponds to the reductive citric acid cycle and the latter half of the cycle, from succinate-CoA to two molecules of acetyl-CoA, corresponds to the hydroxypropionate-hydroxybutyrate cycle.

[Phosphate acetyltransferase-acetate kinase pathway, acetyl-CoA => acetate (module M00579, complete in this genome)]
1. Acetyl-CoA <=> Acetyl phosphate. Acetyl-CoA + Orthophosphate <=> CoA + Acetyl phosphate (R00230, EC 2.3.1.8). Catalysed by phosphate acetyltransferase: Acid_1084; putative phosphotransacetylase: Acid_1330.
2. Acetyl phosphate <=> Acetate. ATP + Acetate <=> ADP + Acetyl phosphate (R00315, EC 2.7.2.1). Catalysed by acetate kinase: Acid_3041, Acid_3255.

[Reductive citrate cycle (Arnon-Buchanan cycle) (module M00173, partly present)]
1. Acetyl-CoA => Pyruvate. 2 Reduced ferredoxin + Acetyl-CoA + CO2 + 2 H+ <=> 2 Oxidized ferredoxin + Pyruvate + CoA (R01196, EC 1.2.7.1, 1.2.7.11). Catalysed by 2-oxoglutarate/2-oxoacid ferredoxin oxidoreductase subunit alpha: Acid_6988, Acid_7693; 2-oxoglutarate/2-oxoacid ferredoxin oxidoreductase subunit beta: Acid_6989, Acid_7692; pyruvate-ferredoxin/flavodoxin oxidoreductase: Acid_6996. Alternatively: Pyruvate + CoA + Oxidized flavodoxin <=> Acetyl-CoA + CO2 + Reduced flavodoxin (R10866, EC 1.2.8.1). Catalysed by pyruvate-ferredoxin/flavodoxin oxidoreductase: Acid_6996.
2. Pyruvate => Phosphoenolpyruvate. ATP + Pyruvate + Orthophosphate <=> AMP + Phosphoenolpyruvate + Diphosphate (R00206, EC 2.7.9.1). Catalysed by pyruvate, orthophosphate dikinase: Acid_7204.
3. Phosphoenolpyruvate => Oxaloacetate. Reaction R00345. No gene is listed for this step.
  Alternative to steps 2-3: Pyruvate => Oxaloacetate. ATP + Pyruvate + HCO3- <=> ADP + Orthophosphate + Oxaloacetate (R00344, EC 6.4.1.1). Catalysed by pyruvate carboxylase: Acid_5645.
4. Oxaloacetate => (S)-Malate. (S)-Malate + NAD+ <=> Oxaloacetate + NADH + H+ (R00342, EC 1.1.1.37). Catalysed by malate dehydrogenase: Acid_1549.
5. (S)-Malate <=> Fumarate. (S)-Malate <=> Fumarate + H2O (R01082, EC 4.2.1.2). Catalysed by fumarate hydratase, class I: Acid_5423; fumarate hydratase, class II: Acid_4293.
6. Fumarate <=> Succinate. Quinone + Succinate <=> Hydroquinone + Fumarate (R02164, EC 1.3.5.1). Catalysed by succinate dehydrogenase flavoprotein subunit: Acid_7402; succinate dehydrogenase iron-sulfur subunit: Acid_7403; succinate dehydrogenase cytochrome b subunit: Acid_7401.
7. Succinate => Succinyl-CoA. ATP + Succinate + CoA <=> ADP + Orthophosphate + Succinyl-CoA (R00405, EC 6.2.1.5). Catalysed by succinyl-CoA synthetase alpha subunit: Acid_3377; succinyl-CoA synthetase beta subunit: Acid_3378.
8. Succinyl-CoA => 2-Oxoglutarate. 2 Reduced ferredoxin + Succinyl-CoA + CO2 + 2 H+ <=> 2 Oxidized ferredoxin + 2-Oxoglutarate + CoA (R01197, EC 1.2.7.11, 1.2.7.3). Catalysed by 2-oxoglutarate/2-oxoacid ferredoxin oxidoreductase subunit alpha: Acid_6988, Acid_7693; 2-oxoglutarate/2-oxoacid ferredoxin oxidoreductase subunit beta: Acid_6989, Acid_7692; 2-oxoglutarate ferredoxin oxidoreductase subunit delta: Acid_1872, Acid_6987; 2-oxoglutarate ferredoxin oxidoreductase subunit gamma: Acid_6990.
9. 2-Oxoglutarate => Isocitrate. Isocitrate + NADP+ <=> 2-Oxoglutarate + CO2 + NADPH + H+ (R00267, EC 1.1.1.42). Catalysed by isocitrate dehydrogenase: Acid_2824.
10. Isocitrate => cis-Aconitate. Isocitrate <=> cis-Aconitate + H2O (R01900, EC 4.2.1.3). Catalysed by aconitate hydratase A / 2-methylisocitrate dehydratase: Acid_1291.
11. cis-Aconitate => Citrate. Citrate <=> cis-Aconitate + H2O (R01325, EC 4.2.1.3). Catalysed by aconitate hydratase A / 2-methylisocitrate dehydratase: Acid_1291.
12. Citrate => (3S)-Citryl-CoA. Reaction R01322. No gene is listed for this step.
13. (3S)-Citryl-CoA => Oxaloacetate + Acetyl-CoA. Reaction R00354. No gene is listed for this step.

[Further reactions]
  Acetyl-CoA => Malonyl-CoA. ATP + Acetyl-CoA + HCO3- <=> ADP + Orthophosphate + Malonyl-CoA (R00742, EC 6.4.1.2). Catalysed by acetyl-CoA carboxylase, biotin carboxylase subunit: Acid_1858, Acid_7812; acetyl-CoA carboxylase carboxyl transferase subunit alpha: Acid_7935; acetyl-CoA carboxylase carboxyl transferase subunit beta: Acid_5661; acetyl-CoA carboxylase biotin carboxyl carrier protein: Acid_7811.
  (S)-Methylmalonyl-CoA => (R)-Methylmalonyl-CoA. (R)-Methylmalonyl-CoA <=> (S)-Methylmalonyl-CoA (R02765, EC 5.1.99.1). Catalysed by methylmalonyl-CoA/ethylmalonyl-CoA epimerase: Acid_6957.
  (R)-Methylmalonyl-CoA <=> Succinyl-CoA (R00833, EC 5.4.99.2). Catalysed by methylmalonyl-CoA mutase: Acid_6955, Acid_6956; methylmalonyl-CoA mutase, N-terminal domain: Acid_6472, Acid_7412; methylmalonyl-CoA mutase, C-terminal domain: Acid_6471.
  Acetoacetyl-CoA => Acetyl-CoA. 2 Acetyl-CoA <=> CoA + Acetoacetyl-CoA (R00238, EC 2.3.1.9). Catalysed by acetyl-CoA C-acetyltransferase: Acid_6581.
  CO2 => Formate. Formate + NADP+ <=> CO2 + NADPH + H+ (R00134, EC 1.17.1.10). Catalysed by formate dehydrogenase (NADP+) beta subunit: Acid_3510.
  10-Formyltetrahydrofolate => 5,10-Methenyltetrahydrofolate. 5,10-Methenyltetrahydrofolate + H2O <=> 10-Formyltetrahydrofolate + H+ (R01655, EC 3.5.4.9). Catalysed by methylenetetrahydrofolate dehydrogenase (NADP+) / methenyltetrahydrofolate cyclohydrolase: Acid_4780.
  5,10-Methenyltetrahydrofolate => 5,10-Methylenetetrahydrofolate. 5,10-Methylenetetrahydrofolate + NADP+ <=> 5,10-Methenyltetrahydrofolate + NADPH (R01220, EC 1.5.1.5). Catalysed by methylenetetrahydrofolate dehydrogenase (NADP+) / methenyltetrahydrofolate cyclohydrolase: Acid_4780.
  Acetate => Acetyl-CoA. ATP + Acetate + CoA <=> AMP + Diphosphate + Acetyl-CoA (R00235, EC 6.2.1.1). Catalysed by acetyl-CoA synthetase: Acid_6589, Acid_7846, Acid_7927.

[Compounds on the reference map, across all species]
CO2; Pyruvate; Acetyl-CoA; 2-Oxoglutarate; Acetate; Oxaloacetate; Succinate; Glyoxylate; Formate; Phosphoenolpyruvate; Malonyl-CoA; Succinyl-CoA; Propanoyl-CoA; Tetrahydrofolate; Fumarate; 5,10-Methylenetetrahydrofolate; (S)-Malate; Citrate; 3-Oxopropanoate; Acetyl phosphate; Succinate semialdehyde; 10-Formyltetrahydrofolate; CO; HCO3-; Isocitrate; Acetoacetyl-CoA; cis-Aconitate; 5-Methyltetrahydrofolate; 5,10-Methenyltetrahydrofolate; (3S)-Citryl-CoA; (S)-Methylmalonyl-CoA; Crotonoyl-CoA; Propenoyl-CoA; 4-Hydroxybutanoic acid; (3S)-Citramalyl-CoA; 3-Hydroxypropanoate; (S)-3-Hydroxybutanoyl-CoA; (R)-Methylmalonyl-CoA; L-Malyl-CoA; 3-Hydroxypropionyl-CoA; L-erythro-3-Methylmalyl-CoA; 2-Methylfumaryl-CoA; 4-Hydroxybutyryl-CoA; 3-Methylfumaryl-CoA

[Modules complete in this genome]
  Phosphate acetyltransferase-acetate kinase pathway, acetyl-CoA => acetate (M00579)

[Related pathways]
  Carbon fixation by Calvin cycle
